RNA processing > RNA modification > mRNA methylation > adenosine N6-methylation > adenosine N6-methyltransferase complex > component MTB
Aquilegia oxysepala, MapMan bin assignment (PLAZA 5.0)

Identifier: 16.5.8.1.1.2
Parent bin: RNA processing > RNA modification > mRNA methylation > adenosine N6-methylation > adenosine N6-methyltransferase complex

Genes assigned to this bin (1):
- Aqoxy7G00280
